Organism: Quercus lobata
Source: MapMan bin assignment (PLAZA 5.0)

Genes assigned to this bin (21):
BXL2 LOC115968936 LOC115971352 LOC115971408 LOC115971504 LOC115981788 LOC115982016 LOC115989468 LOC115990062 LOC115995199 QL03p042181 QL03p042217 QL03p042255 QL03p042377 QL03p042425 QL03p042477 QL03p042543 QL03p042589 QL03p042610 QL03p042655 QL05p016268

MapMan bin: Cell wall organisation > pectin > rhamnogalacturonan I > modification and degradation > alpha-L-arabinofuranosidase activities > bifunctional alpha-L-arabinofuranosidase and beta-D-xylosidase (BXL)
Identifier: 21.3.2.2.4.2
Parent bin: Cell wall organisation > pectin > rhamnogalacturonan I > modification and degradation > alpha-L-arabinofuranosidase activities
